EMBL GEMs Desulfovibrio hydrothermalis AM13 DSM 14728: Glycine and Serine Metabolism
Organism: Desulfovibrio hydrothermalis AM13 DSM 14728
8 reactions and 9 genes.
The model file names no subsystems; reactions are grouped by the subsystem or pathway that their identifiers have in BiGG, VMH, KEGG or MetaCyc, so a group may be only a fragment of its pathway.

- ATP + (R)-Glycerate => D-Glycerate 2-phosphate + ADP + H+ in the cytosol. Glycerate kinase (EC 2.7.1.31), encoded by WP_015335581.1.
- 3-Phospho-D-glycerate + NAD+ => 3-Phosphohydroxypyruvate + H+ + NADH in the cytosol. Phosphoglycerate dehydrogenase (EC 1.1.1.95), no gene assigned.
- 3-Phosphohydroxypyruvate + L-Glutamate => 2-Oxoglutarate + O-Phospho-L-serine in the cytosol. Phosphoserine transaminase (EC 2.6.1.52), encoded by WP_015337917.1.
- H2O + O-Phospho-L-serine => Phosphate + L-Serine in the cytosol. Phosphoserine phosphatase (L-serine) (EC 3.1.3.3), encoded by WP_015335503.1.
- L-Serine + 5,6,7,8-Tetrahydrofolate <=> Glycine + H2O + 5,10-Methylenetetrahydrofolate in the cytosol. Glycine hydroxymethyltransferase, reversible (EC 2.1.2.1), encoded by WP_015335146.1 or WP_015337509.1.
- Acetyl-CoA + Glycine <=> L-2-Amino-3-oxobutanoate + CoA in the cytosol. Glycine C-acetyltransferase (EC 2.3.1.37), encoded by WP_015337985.1.
- L-Serine => Ammonium + Pyruvate in the cytosol. L-serine deaminase (EC 4.3.1.19), encoded by WP_015335022.1.
- NAD+ + L-Threonine => L-2-Amino-3-oxobutanoate + H+ + NADH in the cytosol. L-threonine dehydrogenase (EC 1.1.1.103), encoded by WP_027177224.1 or WP_034623750.1.